A KEGG organism pathway
Organism: Pseudomonas oryzihabitans PRS08-11306 (Prokaryotes > Bacteria > other Gammaproteobacteria > Pseudomonas)
Genes are placed on KEGG's reference pathway by orthology. The organism may not use every step.

[Reactions]
* Palmitoyl-CoA => Hexadecanoic acid. Palmitoyl-CoA + H2O <=> CoA + Hexadecanoic acid (R01274, EC 3.1.2.2, 3.1.2.20, 3.1.2.-). Catalysed by acyl-CoA thioesterase I: BJP27_07310; acyl-CoA thioesterase II: BJP27_04935; acyl-CoA thioesterase: BJP27_13220.
* Stearoyl-CoA => Oleoyl-CoA. Stearoyl-CoA + 2 Ferrocytochrome b5 + Oxygen + 2 H+ <=> Oleoyl-CoA + 2 Ferricytochrome b5 + 2 H2O (R02222, EC 1.14.19.1). Catalysed by stearoyl-CoA desaturase (Delta-9 desaturase): BJP27_09875.
* Palmitoyl-CoA => Palmitoleoyl-CoA. Palmitoyl-CoA + 2 Ferrocytochrome b5 + Oxygen + 2 H+ <=> Palmitoleoyl-CoA + 2 Ferricytochrome b5 + 2 H2O (R12173, EC 1.14.19.1). Catalysed by stearoyl-CoA desaturase (Delta-9 desaturase): BJP27_09875.

The pathway described above: Biosynthesis of unsaturated fatty acids - Pseudomonas oryzihabitans PRS08-11306
KEGG pathway ppsl01040
Class: Metabolism > Lipid metabolism
